Pathway: beta-Lactam resistance - Serpentinimonas raichei
KEGG pathway cbaa01501
Organism: Serpentinimonas raichei (Prokaryotes > Bacteria > Betaproteobacteria > Serpentinimonas)
The steps and any description are KEGG's general ones. This genome's genes are matched to them by orthology.
Class: Human Diseases > Drug resistance: antimicrobial

## Interactions and regulation (reference wiring, genes placed by orthology)
Key: -> activation, -| inhibition, => induced expression, =| repressed expression, --- binding, -+- dissociation, ..> indirect effect, -/- lost interaction, ... state change.
beta-Lactam antibiotics -| SRAA_0268 [mrcA]; SRAA_1760 [mrdA]; SRAA_2008 [ftsI]; the complex of SRAA_1854 [acrB] + SRAA_1853 [acrA] + SRAA_0443 [tolC]/SRAA_1855 [oprM]
beta-Lactam antibiotics -> SRAA_1870 [ampG] (indirect effect)
SRAA_1870 [ampG] -> SRAA_1705 [nagZ] (indirect effect)

## Genes
SRAA_1870: permease of the major facilitator superfamily [K08218]
SRAA_1705: beta-glucosidase-related glycosidase [K01207; EC 3.2.1.52]
SRAA_1853: membrane-fusion protein [K03585]
SRAA_1854: cation/multidrug efflux pump [K18138]
SRAA_1855: outer membrane protein [K18139]
SRAA_0443: outer membrane protein [K12340]
SRAA_0268: membrane carboxypeptidase/penicillin-binding protein [K05366; EC 2.4.99.28, 3.4.16.4]
SRAA_1760: cell division protein FtsI/penicillin-binding protein 2 [K05515; EC 3.4.16.4]
SRAA_2008: cell division protein FtsI/penicillin-binding protein 2 [K03587; EC 3.4.16.4]
